Ggt1
Organism: Rattus norvegicus (translated from human by orthology)
Evidence: text mining, prediction, high-throughput screens or automatic expansion of pathway diagrams; not curated as such by hand
Identifier: P07314
Protein name: Glutathione hydrolase 1 proenzyme

Text-mined or predicted regulation:
1. Transcription factors without a cited paper, each regulates transcription of Ggt1: A0A8I5ZMQ8, Egr1, Esr1, Foxa1, Foxp1, Hnf4a [PAZAR, DoRothEA confidence D]; Ep300 [ENCODE-distal]; Tfap2c [HOCOMOCO, PAZAR, DoRothEA confidence C]